Organism: Corynebacterium crudilactis. Proteins placed by automatic annotation (unreviewed entries).

Sub-pathway: 1,4-dihydroxy-2-naphthoate from chorismate
Step 2 of 7: 2-succinyl-5-enolpyruvyl-6-hydroxy-3-cyclohexene-1-carboxylic-acid synthase (EC 2.2.1.9). Genes: menD (ccrud_02430, A0A172QR94)
  isochorismate + 2-oxoglutarate + H(+) = 5-enolpyruvoyl-6-hydroxy-2-succinyl-cyclohex-3-ene-1-carboxylate + CO2 [RHEA:25593]
Step 4 of 7: o-succinylbenzoate synthase (EC 4.2.1.113). Genes: menC (ccrud_02425, A0A172QR73)
  (1R,6R)-6-hydroxy-2-succinyl-cyclohexa-2,4-diene-1-carboxylate = 2-succinylbenzoate + H2O [RHEA:10196]
Step 6 of 7: 1,4-dihydroxy-2-naphthoyl-CoA synthase (EC 4.1.3.36). Genes: menB (ccrud_02410, A0A172QR59)
  2-succinylbenzoyl-CoA + H(+) = 1,4-dihydroxy-2-naphthoyl-CoA + H2O [RHEA:26562]

Pathway: 1,4-dihydroxy-2-naphthoate biosynthesis (quinol/quinone metabolism) in Corynebacterium crudilactis.
